Organism: Salix purpurea
Source: PlantRegMap
Method: promoter scan with the factor's binding motif, no further support

Genes with the motif in their promoter (430):
SapurV1A.0001s0650 SapurV1A.0001s2170 SapurV1A.0001s2330 SapurV1A.0003s0150 SapurV1A.0003s0970 SapurV1A.0004s0130 SapurV1A.0004s0170 SapurV1A.0005s0830 SapurV1A.0007s0570 SapurV1A.0007s0890 SapurV1A.0008s0240 SapurV1A.0008s0930 SapurV1A.0009s0440 SapurV1A.0009s0690 SapurV1A.0011s0160 SapurV1A.0011s0740 SapurV1A.0012s0890 SapurV1A.0013s0160 SapurV1A.0013s0300 SapurV1A.0015s0840 SapurV1A.0017s0180 SapurV1A.0018s0260 SapurV1A.0018s0600 SapurV1A.0019s0620 SapurV1A.0022s0530
SapurV1A.0023s0590 SapurV1A.0023s1030 SapurV1A.0024s0120 SapurV1A.0024s0600 SapurV1A.0024s0690 SapurV1A.0025s0470 SapurV1A.0025s0510 SapurV1A.0028s0110 SapurV1A.0028s0310 SapurV1A.0029s0390 SapurV1A.0031s0280 SapurV1A.0032s0530 SapurV1A.0034s0610 SapurV1A.0036s0330 SapurV1A.0036s0430 SapurV1A.0038s0110 SapurV1A.0038s0500 SapurV1A.0038s0830 SapurV1A.0040s0320 SapurV1A.0041s0130 SapurV1A.0041s0210 SapurV1A.0041s0220 SapurV1A.0041s0790 SapurV1A.0042s0130 SapurV1A.0042s0180
SapurV1A.0044s0280 SapurV1A.0044s0430 SapurV1A.0045s0190 SapurV1A.0051s0580 SapurV1A.0052s0140 SapurV1A.0052s0280 SapurV1A.0052s0450 SapurV1A.0052s0530 SapurV1A.0052s0690 SapurV1A.0052s0810 SapurV1A.0055s0250 SapurV1A.0055s0400 SapurV1A.0056s0750 SapurV1A.0057s0010 SapurV1A.0057s0090 SapurV1A.0057s0290 SapurV1A.0057s0460 SapurV1A.0063s0010 SapurV1A.0063s0130 SapurV1A.0063s0660 SapurV1A.0064s0410 SapurV1A.0065s0690 SapurV1A.0066s0310 SapurV1A.0067s0140 SapurV1A.0070s0480
SapurV1A.0072s0130 SapurV1A.0072s0520 SapurV1A.0073s0480 SapurV1A.0074s0010 SapurV1A.0074s0020 SapurV1A.0074s0030 SapurV1A.0074s0130 SapurV1A.0076s0490 SapurV1A.0081s0410 SapurV1A.0083s0250 SapurV1A.0083s0280 SapurV1A.0084s0550 SapurV1A.0086s0130 SapurV1A.0093s0500 SapurV1A.0095s0320 SapurV1A.0097s0030 SapurV1A.0099s0150 SapurV1A.0102s0070 SapurV1A.0102s0160 SapurV1A.0107s0370 SapurV1A.0111s0270 SapurV1A.0114s0550 SapurV1A.0117s0010 SapurV1A.0118s0580 SapurV1A.0119s0270
SapurV1A.0120s0360 SapurV1A.0121s0120 SapurV1A.0124s0140 SapurV1A.0126s0110 SapurV1A.0127s0230 SapurV1A.0135s0350 SapurV1A.0137s0130 SapurV1A.0140s0290 SapurV1A.0143s0210 SapurV1A.0144s0210 SapurV1A.0148s0060 SapurV1A.0151s0410 SapurV1A.0152s0520 SapurV1A.0158s0110 SapurV1A.0158s0450 SapurV1A.0159s0070 SapurV1A.0160s0070 SapurV1A.0163s0380 SapurV1A.0163s0390 SapurV1A.0164s0240 SapurV1A.0168s0070 SapurV1A.0168s0490 SapurV1A.0172s0220 SapurV1A.0173s0010 SapurV1A.0173s0070
SapurV1A.0174s0320 SapurV1A.0176s0430 SapurV1A.0180s0490 SapurV1A.0185s0170 SapurV1A.0185s0290 SapurV1A.0188s0390 SapurV1A.0195s0260 SapurV1A.0195s0270 SapurV1A.0196s0130 SapurV1A.0197s0140 SapurV1A.0197s0150 SapurV1A.0200s0260 SapurV1A.0201s0200 SapurV1A.0202s0020 SapurV1A.0205s0260 SapurV1A.0206s0140 SapurV1A.0206s0390 SapurV1A.0212s0100 SapurV1A.0214s0260 SapurV1A.0216s0020 SapurV1A.0218s0110 SapurV1A.0222s0130 SapurV1A.0223s0140 SapurV1A.0223s0280 SapurV1A.0232s0010
SapurV1A.0235s0290 SapurV1A.0236s0510 SapurV1A.0237s0340 SapurV1A.0237s0440 SapurV1A.0241s0100 SapurV1A.0241s0260 SapurV1A.0252s0240 SapurV1A.0254s0060 SapurV1A.0255s0130 SapurV1A.0259s0020 SapurV1A.0260s0220 SapurV1A.0260s0310 SapurV1A.0261s0100 SapurV1A.0261s0110 SapurV1A.0262s0290 SapurV1A.0267s0250 SapurV1A.0270s0070 SapurV1A.0273s0140 SapurV1A.0277s0240 SapurV1A.0283s0310 SapurV1A.0284s0030 SapurV1A.0284s0060 SapurV1A.0289s0200 SapurV1A.0289s0400 SapurV1A.0289s0410
SapurV1A.0305s0020 SapurV1A.0310s0240 SapurV1A.0316s0120 SapurV1A.0316s0130 SapurV1A.0320s0130 SapurV1A.0321s0210 SapurV1A.0324s0210 SapurV1A.0329s0060 SapurV1A.0333s0190 SapurV1A.0333s0340 SapurV1A.0334s0080 SapurV1A.0340s0190 SapurV1A.0341s0040 SapurV1A.0345s0020 SapurV1A.0345s0250 SapurV1A.0350s0190 SapurV1A.0350s0210 SapurV1A.0350s0220 SapurV1A.0350s0230 SapurV1A.0356s0090 SapurV1A.0359s0050 SapurV1A.0360s0210 SapurV1A.0361s0250 SapurV1A.0362s0340 SapurV1A.0367s0190
SapurV1A.0368s0170 SapurV1A.0371s0120 SapurV1A.0376s0230 SapurV1A.0377s0190 SapurV1A.0379s0050 SapurV1A.0379s0060 SapurV1A.0381s0090 SapurV1A.0382s0250 SapurV1A.0384s0220 SapurV1A.0384s0230 SapurV1A.0387s0170 SapurV1A.0400s0070 SapurV1A.0401s0110 SapurV1A.0405s0080 SapurV1A.0421s0090 SapurV1A.0430s0220 SapurV1A.0439s0280 SapurV1A.0445s0040 SapurV1A.0446s0250 SapurV1A.0447s0200 SapurV1A.0449s0330 SapurV1A.0458s0330 SapurV1A.0463s0120 SapurV1A.0464s0270 SapurV1A.0466s0110
SapurV1A.0468s0260 SapurV1A.0476s0190 SapurV1A.0486s0120 SapurV1A.0490s0070 SapurV1A.0490s0140 SapurV1A.0492s0010 SapurV1A.0499s0210 SapurV1A.0499s0220 SapurV1A.0507s0140 SapurV1A.0508s0250 SapurV1A.0509s0020 SapurV1A.0514s0150 SapurV1A.0524s0130 SapurV1A.0525s0180 SapurV1A.0531s0130 SapurV1A.0537s0020 SapurV1A.0537s0050 SapurV1A.0540s0130 SapurV1A.0554s0100 SapurV1A.0554s0190 SapurV1A.0557s0260 SapurV1A.0561s0320 SapurV1A.0570s0050 SapurV1A.0571s0060 SapurV1A.0578s0040
SapurV1A.0582s0050 SapurV1A.0589s0120 SapurV1A.0595s0030 SapurV1A.0601s0250 SapurV1A.0607s0190 SapurV1A.0613s0150 SapurV1A.0614s0120 SapurV1A.0647s0150 SapurV1A.0650s0130 SapurV1A.0651s0030 SapurV1A.0651s0110 SapurV1A.0655s0010 SapurV1A.0655s0080 SapurV1A.0657s0090 SapurV1A.0660s0170 SapurV1A.0662s0180 SapurV1A.0666s0140 SapurV1A.0669s0040 SapurV1A.0677s0180 SapurV1A.0680s0030 SapurV1A.0688s0100 SapurV1A.0691s0060 SapurV1A.0697s0110 SapurV1A.0700s0140 SapurV1A.0704s0030
SapurV1A.0710s0010 SapurV1A.0715s0060 SapurV1A.0721s0090 SapurV1A.0729s0030 SapurV1A.0730s0160 SapurV1A.0732s0080 SapurV1A.0733s0030 SapurV1A.0734s0060 SapurV1A.0736s0080 SapurV1A.0744s0120 SapurV1A.0754s0090 SapurV1A.0758s0090 SapurV1A.0776s0060 SapurV1A.0778s0030 SapurV1A.0797s0130 SapurV1A.0805s0040 SapurV1A.0809s0040 SapurV1A.0816s0030 SapurV1A.0816s0100 SapurV1A.0822s0040 SapurV1A.0828s0040 SapurV1A.0829s0070 SapurV1A.0831s0100 SapurV1A.0843s0160 SapurV1A.0846s0100
SapurV1A.0846s0220 SapurV1A.0847s0050 SapurV1A.0848s0030 SapurV1A.0848s0050 SapurV1A.0862s0080 SapurV1A.0870s0050 SapurV1A.0870s0140 SapurV1A.0875s0010 SapurV1A.0880s0100 SapurV1A.0887s0030 SapurV1A.0893s0100 SapurV1A.0903s0080 SapurV1A.0907s0020 SapurV1A.0919s0070 SapurV1A.0926s0060 SapurV1A.0933s0050 SapurV1A.0937s0030 SapurV1A.0952s0030 SapurV1A.0954s0030 SapurV1A.0956s0010 SapurV1A.0969s0030 SapurV1A.0973s0100 SapurV1A.0994s0050 SapurV1A.1009s0090 SapurV1A.1010s0010
SapurV1A.1018s0030 SapurV1A.1055s0010 SapurV1A.1066s0010 SapurV1A.1070s0030 SapurV1A.1078s0110 SapurV1A.1082s0070 SapurV1A.1083s0120 SapurV1A.1084s0020 SapurV1A.1085s0050 SapurV1A.1088s0060 SapurV1A.1105s0020 SapurV1A.1122s0020 SapurV1A.1124s0070 SapurV1A.1145s0050 SapurV1A.1149s0020 SapurV1A.1167s0030 SapurV1A.1175s0050 SapurV1A.1193s0050 SapurV1A.1219s0030 SapurV1A.1238s0030 SapurV1A.1255s0060 SapurV1A.1264s0010 SapurV1A.1274s0050 SapurV1A.1284s0060 SapurV1A.1290s0080
SapurV1A.1304s0060 SapurV1A.1309s0050 SapurV1A.1311s0020 SapurV1A.1337s0050 SapurV1A.1361s0050 SapurV1A.1442s0060 SapurV1A.1457s0050 SapurV1A.1483s0030 SapurV1A.1496s0070 SapurV1A.1536s0010 SapurV1A.1539s0050 SapurV1A.1544s0060 SapurV1A.1554s0030 SapurV1A.1561s0020 SapurV1A.1565s0020 SapurV1A.1571s0080 SapurV1A.1581s0040 SapurV1A.1585s0030 SapurV1A.1597s0020 SapurV1A.1623s0030 SapurV1A.1631s0020 SapurV1A.1729s0080 SapurV1A.1732s0050 SapurV1A.1754s0010 SapurV1A.1777s0020
SapurV1A.1792s0010 SapurV1A.1836s0100 SapurV1A.1886s0030 SapurV1A.1932s0010 SapurV1A.1944s0070 SapurV1A.1951s0040 SapurV1A.1988s0010 SapurV1A.2028s0070 SapurV1A.2088s0020 SapurV1A.2094s0020 SapurV1A.2105s0010 SapurV1A.2163s0010 SapurV1A.2197s0020 SapurV1A.2241s0030 SapurV1A.2249s0020 SapurV1A.2290s0020 SapurV1A.2340s0010 SapurV1A.2442s0010 SapurV1A.2502s0010 SapurV1A.2589s0010 SapurV1A.2600s0010 SapurV1A.2704s0020 SapurV1A.2720s0020 SapurV1A.2729s0010 SapurV1A.2740s0020
SapurV1A.2754s0040 SapurV1A.2810s0030 SapurV1A.2815s0020 SapurV1A.2825s0020 SapurV1A.2880s0020 SapurV1A.2954s0020 SapurV1A.2986s0030 SapurV1A.3026s0020 SapurV1A.3153s0010 SapurV1A.3295s0020 SapurV1A.3318s0020 SapurV1A.3400s0020 SapurV1A.3478s0030 SapurV1A.3563s0010 SapurV1A.3567s0020 SapurV1A.3672s0020 SapurV1A.3945s0020 SapurV1A.3962s0010 SapurV1A.4164s0010 SapurV1A.4539s0010 SapurV1A.4602s0020 SapurV1A.4843s0010 SapurV1A.5270s0010 SapurV1A.5364s0010 SapurV1A.5774s0010
SapurV1A.5896s0010 SapurV1A.6030s0010 SapurV1A.6501s0010 SapurV1A.7175s0010 SapurV1A.8227s0010

Regulon: SapurV1A.0483s0120 targets
